Organism: Beta vulgaris
Source: MapMan bin assignment (PLAZA 5.0)

Subgroup 1 (4):
EL10Ac2g03576, EL10Ac2g03574, EL10Ac2g03570, EL10Ac2g03577

EEF1B eEF1A-GDP-recycling complex (7):
EL10Ac1g01659, EL10Ac1g01904, EL10Ac1g02004, EL10Ac4g10055, EL10Ac7g17580, EL10As12g24007, EL10As4g23407

MapMan bin: Protein biosynthesis > translation elongation > eEF1 aminoacyl-tRNA binding factor activity
Identifier: 17.5.1
Parent bin: Protein biosynthesis > translation elongation
Child terms with annotated genes: Protein biosynthesis > translation elongation > eEF1 aminoacyl-tRNA binding factor activity > aminoacyl-tRNA binding factor (eEF1A) (4); Protein biosynthesis > translation elongation > eEF1 aminoacyl-tRNA binding factor activity > eEF1B eEF1A-GDP-recycling complex (7)
